Pathway: RNA degradation - Flavobacterium alkalisoli
KEGG pathway fak03018
Organism: Flavobacterium alkalisoli (Prokaryotes > Bacteria > Bacteroidota > Flavobacterium)
The steps and any description are KEGG's general ones. This genome's genes are matched to them by orthology.
Class: Genetic Information Processing > Folding, sorting and degradation

The correct processing, quality control and turnover of cellular RNA molecules are critical to many aspects in the expression of genetic information. In eukaryotes, two major pathways of mRNA decay exist and both pathways are initiated by poly(A) shortening of the mRNA. In the 5' to 3' pathway, this is followed by decapping which then permits the 5' to 3' exonucleolytic degradation of transcripts. In the 3' to 5' pathway, the exosome, a large multisubunit complex, plays a key role. The exosome exists in archaeal cells, too. In bacteria, endoribonuclease E, a key enzyme involved in RNA decay and processing, organizes a protein complex called degradosome. RNase E or R interacts with the phosphate-dependent exoribonuclease polynucleotide phosphorylase, DEAD-box helicases, and additional factors in the RNA-degrading complex.

[Genes]
* FUA48_07500: phosphopyruvate hydratase [K01689; EC 4.2.1.11]
* FUA48_01100: polyribonucleotide nucleotidyltransferase [K00962; EC 2.7.7.8]
* FUA48_12790: DEAD/DEAH box helicase [K11927; EC 5.6.2.7]
* FUA48_15195: DEAD/DEAH box helicase [K11927; EC 5.6.2.7]
* FUA48_18240: DEAD/DEAH box helicase [K11927; EC 5.6.2.7]
* rnr (FUA48_04080): ribonuclease R [K12573; EC 3.1.13.1]
* FUA48_15350: DEAD/DEAH box helicase [K05592; EC 5.6.2.7]
* recQ (FUA48_07755): DNA helicase RecQ [K03654; EC 5.6.2.4]
* FUA48_08330: RecQ family ATP-dependent DNA helicase [K03654; EC 5.6.2.4]
* FUA48_14370: transcription termination factor Rho [K03628]
* rny (FUA48_08860): ribonuclease Y [K18682; EC 3.1.-.-]
* pfkA (FUA48_12665): 6-phosphofructokinase [K00850; EC 2.7.1.11]
* dnaK (FUA48_12525): molecular chaperone DnaK [K04043]
* groL (FUA48_01055): chaperonin GroEL [K04077; EC 5.6.1.7]
* ppk1 (FUA48_14335): polyphosphate kinase 1 [K00937; EC 2.7.4.1]
* FUA48_17765: HD domain-containing protein [K00970; EC 2.7.7.19]
